# RNA biosynthesis > RNA polymerase III-dependent transcription > TFIIIb transcription factor complex

Organism: Cucumis sativus
Source: MapMan bin assignment (MapMan store resource 536)

RNA biosynthesis > RNA polymerase III-dependent transcription > TFIIIb transcription factor complex > component BRF (1):
- csav3_1g039340

RNA biosynthesis > RNA polymerase III-dependent transcription > TFIIIb transcription factor complex > component BDP1 (1):
csav3_5g020720

Identifier: 15.4.3
Parent bin: RNA biosynthesis > RNA polymerase III-dependent transcription
Child terms with annotated genes: RNA biosynthesis > RNA polymerase III-dependent transcription > TFIIIb transcription factor complex > component BRF (1); RNA biosynthesis > RNA polymerase III-dependent transcription > TFIIIb transcription factor complex > component BDP1 (1)
